Photosynthesis > photophosphorylation > photosystem II > assembly > regulatory protein (Psb27)
Chara braunii, MapMan bin assignment (PLAZA 5.0)

Identifier: 1.1.1.3.8
Parent bin: Photosynthesis > photophosphorylation > photosystem II > assembly

Genes assigned to this bin (1):
- CBR_g50764
